L-lysine degradation via saccharopine pathway in Bradymonas sediminis

Class: Amino-acid degradation. Proteins placed by automatic annotation (unreviewed entries).

Sub-pathway: glutaryl-CoA from L-lysine
Step 6 of 6: dihydrolipoyllysine-residue succinyltransferase (EC 2.3.1.61). Genes: DN745_14800 (A0A2Z4FNF3)
  N(6)-[(R)-dihydrolipoyl]-L-lysyl-[protein] + succinyl-CoA = N(6)-[(R)-S(8)-succinyldihydrolipoyl]-L-lysyl-[protein] + CoA [RHEA:15213]
